A KEGG organism pathway
Organism: Streptomyces argyrophylli (Prokaryotes > Bacteria > Actinomycetota > Streptomyces)
Projected from a reference pathway through KEGG orthologs, so not all of it need apply to this organism.

Reaction sequence 1:
Step 1: L-Aspartate => Iminoaspartate. L-Aspartate + Oxygen <=> Iminoaspartate + Hydrogen peroxide (R00481, EC 1.4.3.16). Catalysed by L-aspartate oxidase: HKX69_15265.
Step 2: Iminoaspartate => Quinolinate. Quinolinate + 2 H2O + Orthophosphate <=> Iminoaspartate + Glycerone phosphate (R04292, EC 2.5.1.72). Catalysed by quinolinate synthase: nadA (HKX69_25135).
Step 3: Quinolinate => Nicotinate D-ribonucleotide. Nicotinate D-ribonucleotide + Diphosphate + CO2 <=> Quinolinate + 5-Phospho-alpha-D-ribose 1-diphosphate (R03348, EC 2.4.2.19). Catalysed by nicotinate-nucleotide pyrophosphorylase (carboxylating): HKX69_15260.
Step 4: Nicotinate D-ribonucleotide <=> Deamino-NAD+. ATP + Nicotinate D-ribonucleotide <=> Diphosphate + Deamino-NAD+ (R03005, EC 2.7.7.18). Catalysed by nicotinate-nucleotide adenylyltransferase: HKX69_23135.
Step 5: Deamino-NAD+ => NAD+. ATP + Deamino-NAD+ + L-Glutamine + H2O <=> AMP + Diphosphate + NAD+ + L-Glutamate (R00257, EC 6.3.5.1). Catalysed by NAD+ synthase (glutamine-hydrolysing): HKX69_16035.

Further reactions:
  Succinate semialdehyde => Succinate. Succinate semialdehyde + NAD+ + H2O <=> Succinate + NADH + H+ (R00713, EC 1.2.1.16). Catalysed by succinate-semialdehyde dehydrogenase / glutarate-semialdehyde dehydrogenase: HKX69_13655, HKX69_30305.
  Succinate semialdehyde => Succinate. Succinate semialdehyde + NADP+ + H2O <=> Succinate + NADPH + H+ (R00714, EC 1.2.1.16, 1.2.1.79). Catalysed by succinate-semialdehyde dehydrogenase / glutarate-semialdehyde dehydrogenase: HKX69_13655, HKX69_30305.
  Nicotinate D-ribonucleotide <=> Nicotinate. Nicotinate D-ribonucleotide + Diphosphate + ADP + Orthophosphate <=> Nicotinate + 5-Phospho-alpha-D-ribose 1-diphosphate + ATP + H2O + H+ (R01724, EC 6.3.4.21). Catalysed by nicotinate phosphoribosyltransferase: HKX69_21295, HKX69_33645.
  Nicotinate D-ribonucleotide => Nicotinate D-ribonucleoside. Nicotinate D-ribonucleotide + H2O <=> Nicotinate D-ribonucleoside + Orthophosphate (R03346, EC 3.1.3.5). Catalysed by 5'-nucleotidase: HKX69_18565; 5'-nucleotidase: HKX69_21575.
  Nicotinate D-ribonucleoside <=> Nicotinate. Nicotinate D-ribonucleoside + Orthophosphate <=> Nicotinate + alpha-D-Ribose 1-phosphate + H+ (R02295, EC 2.4.2.1). Catalysed by purine-nucleoside phosphorylase: HKX69_12880.
  Deamino-NAD+ => Nicotinate D-ribonucleotide. Deamino-NAD+ + H2O <=> AMP + Nicotinate D-ribonucleotide (R03004, EC 3.6.1.22). Catalysed by NAD+ diphosphatase: nudC (HKX69_11745).
  Nicotinamide => Nicotinate. Nicotinamide + H2O <=> Nicotinate + Ammonia (R01268, EC 3.5.1.19). Catalysed by nicotinamidase/pyrazinamidase: HKX69_21290.
  NAD+ => Nicotinamide D-ribonucleotide. NAD+ + H2O <=> AMP + Nicotinamide D-ribonucleotide (R00103, EC 3.6.1.22). Catalysed by NAD+ diphosphatase: nudC.
  Nicotinamide D-ribonucleotide <=> NAD+. ATP + Nicotinamide D-ribonucleotide <=> Diphosphate + NAD+ (R00137, EC 2.7.7.18). Catalysed by nicotinate-nucleotide adenylyltransferase: HKX69_23135.
  NAD+ => NADP+. ATP + NAD+ <=> ADP + NADP+ (R00104, EC 2.7.1.23). Catalysed by NAD+ kinase: HKX69_27215, HKX69_31365.
  NAD+ => Nicotinamide. NAD+ + Histone N6-acetyl-L-lysine + H2O <=> Nicotinamide + Histone-L-lysine + O-Acetyl-ADP-ribose + H+ (R10633, EC 2.3.1.286). Catalysed by NAD-dependent protein deacetylase/lipoamidase: HKX69_05600.
  NAD+ => Nicotinamide. NAD+ + Protein N6-acetyl-L-lysine + H2O <=> Nicotinamide + Protein lysine + O-Acetyl-ADP-ribose + H+ (R10634, EC 2.3.1.286). Catalysed by NAD-dependent protein deacetylase/lipoamidase: HKX69_05600.
  Nicotinamide D-ribonucleotide => Nicotinate D-ribonucleotide. Nicotinamide D-ribonucleotide + H2O <=> Nicotinate D-ribonucleotide + Ammonia (R02322, EC 3.5.1.42). Catalysed by nicotinamide-nucleotide amidase: HKX69_08920.
  Nicotinamide D-ribonucleotide => Nicotinamide-beta-riboside. Nicotinamide D-ribonucleotide + H2O <=> Nicotinamide-beta-riboside + Orthophosphate (R02323, EC 3.1.3.5). Catalysed by 5'-nucleotidase: HKX69_18565; 5'-nucleotidase: HKX69_21575.
  Nicotinamide-beta-riboside <=> Nicotinamide. Nicotinamide-beta-riboside + Orthophosphate <=> Nicotinamide + alpha-D-Ribose 1-phosphate (R02294, EC 2.4.2.1). Catalysed by purine-nucleoside phosphorylase: HKX69_12880.

This pathway is Nicotinate and nicotinamide metabolism - Streptomyces argyrophylli.
KEGG pathway sarg00760
Class: Metabolism > Metabolism of cofactors and vitamins

Modules complete in this genome:
  NAD biosynthesis, aspartate => quinolinate => NAD (M00115)
